Organism: Corynebacterium lipophiloflavum DSM 44291. Proteins placed by automatic annotation (unreviewed entries).

Sub-pathway: IMP from hypoxanthine
Step 1 of 1: hypoxanthine phosphoribosyltransferase (EC 2.4.2.8). Genes: hpt (HMPREF0298_0219, C0XP49)
  GMP + diphosphate = guanine + 5-phospho-alpha-D-ribose 1-diphosphate [RHEA:25424]
  IMP + diphosphate = hypoxanthine + 5-phospho-alpha-D-ribose 1-diphosphate [RHEA:17973]

Pathway: IMP biosynthesis via salvage pathway (purine metabolism) in Corynebacterium lipophiloflavum DSM 44291.
